Pathway: Vitamin B6 metabolism - Flavobacterium capsici
KEGG pathway fcj00750
Organism: Flavobacterium capsici (Prokaryotes > Bacteria > Bacteroidota > Flavobacterium)
Derived from the reference map by orthology, which does not show that the pathway is active here.
Only part of this genome's gene assignments is listed here.
Class: Metabolism > Metabolism of cofactors and vitamins

[Reactions]
- 2-Oxo-3-hydroxy-4-phosphobutanoate <=> O-Phospho-4-hydroxy-L-threonine. O-Phospho-4-hydroxy-L-threonine + 2-Oxoglutarate <=> 2-Oxo-3-hydroxy-4-phosphobutanoate + L-Glutamate (R05085, EC 2.6.1.52). Catalysed by phosphoserine aminotransferase: serC (RN605_02100).
- 3-Amino-2-oxopropyl phosphate => Pyridoxine phosphate. 3-Amino-2-oxopropyl phosphate + 1-Deoxy-D-xylulose 5-phosphate <=> Pyridoxine phosphate + Orthophosphate + 2 H2O (R05838, EC 2.6.99.2). Catalysed by pyridoxine 5-phosphate synthase: RN605_08365.
- Pyridoxine phosphate => Pyridoxal phosphate. Pyridoxine phosphate + Oxygen <=> Hydrogen peroxide + Pyridoxal phosphate (R00278, EC 1.4.3.5). Catalysed by pyridoxamine 5'-phosphate oxidase: pdxH (RN605_02285).
- O-Phospho-4-hydroxy-L-threonine => 4-Hydroxy-L-threonine. O-Phospho-4-hydroxy-L-threonine + H2O <=> 4-Hydroxy-L-threonine + Orthophosphate (R05086, EC 4.2.3.1). Catalysed by threonine synthase: thrC (RN605_01310).
- Pyridoxine <=> Pyridoxal. Pyridoxine + Oxygen <=> Pyridoxal + Hydrogen peroxide (R01711, EC 1.4.3.5). Catalysed by pyridoxamine 5'-phosphate oxidase: pdxH.
- Pyridoxamine phosphate => Pyridoxal phosphate. Pyridoxamine phosphate + H2O + Oxygen <=> Pyridoxal phosphate + Ammonia + Hydrogen peroxide (R00277, EC 1.4.3.5). Catalysed by pyridoxamine 5'-phosphate oxidase: pdxH.
- Pyridoxamine <=> Pyridoxal. Pyridoxamine + H2O + Oxygen <=> Pyridoxal + Ammonia + Hydrogen peroxide (R01710, EC 1.4.3.5). Catalysed by pyridoxamine 5'-phosphate oxidase: pdxH.
